NAD(+) biosynthesis in Guillardia theta CCMP2712

Class: Cofactor biosynthesis. Proteins placed by automatic annotation (unreviewed entries).

Sub-pathway: nicotinamide D-ribonucleotide from 5-phospho-alpha-D-ribose 1-diphosphate and nicotinamide
Step 1 of 1: nicotinamide phosphoribosyltransferase (EC 2.4.2.12). Genes: GUITHDRAFT_65068 (L1JX00)
  beta-nicotinamide D-ribonucleotide + diphosphate = 5-phospho-alpha-D-ribose 1-diphosphate + nicotinamide + H(+) [RHEA:16149]

Sub-pathway: nicotinate D-ribonucleotide from nicotinate
Step 1 of 1: nicotinate phosphoribosyltransferase (EC 6.3.4.21). Genes: GUITHDRAFT_147739 (L1ICV1), GUITHDRAFT_39690 (L1IDP9), GUITHDRAFT_147313 (L1IE34)
  5-phospho-alpha-D-ribose 1-diphosphate + nicotinate + ATP + H2O = nicotinate beta-D-ribonucleotide + ADP + phosphate + diphosphate [RHEA:36163]

Sub-pathway: deamido-NAD(+) from nicotinate D-ribonucleotide
Step 1 of 1: nicotinate-nucleotide adenylyltransferase (EC 2.7.7.18); nicotinamide-nucleotide adenylyltransferase (EC 2.7.7.1). Genes: GUITHDRAFT_85757 (L1JMB6)
  nicotinate beta-D-ribonucleotide + ATP + H(+) = deamido-NAD(+) + diphosphate [RHEA:22860]
  beta-nicotinamide D-ribonucleotide + ATP + H(+) = diphosphate + NAD(+) [RHEA:21360]

Sub-pathway: quinolinate from L-kynurenine
Step 2 of 3: kynureninase (EC 3.7.1.3). Genes: KYNU (L1K1J9)
  3-hydroxy-L-kynurenine + H2O = 3-hydroxyanthranilate + L-alanine + H(+) [RHEA:25143]
  L-kynurenine + H2O = anthranilate + L-alanine + H(+) [RHEA:16813]

Not placed at a step:
Other members. Genes: GUITHDRAFT_151665 (L1JKV1)
